Lipoate biosynthesis in Paludicola MB14-C6

Genome GCF_030908625.1 (Clostridia); 1 of 3 orthologous groups present.

- LplA, Lipoate-protein ligase A (COG0095; EC 6.3.1.20): RBG61_RS12105 (WP_307943882.1, 302 aa)
Not found in this genome: LipA (COG0320), LipB (COG0321)
